Gut microbiome atlas model msp_1662: genome-scale metabolic model of unclassified Lachnospiraceae (metagenomic species pangenome msp_1662)
An automatically built model of a metagenomic species pangenome from the Human Gut Microbiome Atlas. It has no gene rules.

The model has 1462 reactions, 1445 metabolites and 0 genes. Metabolites by compartment: cytosol 1302, boundary 142, extracellularC 1.
The model file names no subsystems; reactions are grouped by the subsystem or pathway that their identifiers have in BiGG, VMH, KEGG or MetaCyc, so a group may be only a fragment of its pathway.

Subsystems (reactions, genes):
- Reactions with no subsystem: 430, 0
- Transport: 153, 0
- Exchange and demand reactions: 132, 0
- Purine metabolism: 55, 0
- Fatty acid biosynthesis: 46, 0
- Pyrimidine metabolism: 37, 0
- Cysteine and methionine metabolism: 32, 0
- Glycine, serine and threonine metabolism: 20, 0
- Phenylalanine, tyrosine and tryptophan biosynthesis: 18, 0
- Glycolysis / Gluconeogenesis: 17, 0
- Nicotinate and nicotinamide metabolism: 17, 0
- Arginine and proline metabolism: 17, 0
- Aminoacyl-tRNA biosynthesis: 17, 0
- Porphyrin and chlorophyll metabolism: 16, 0
- Alanine, aspartate and glutamate metabolism: 16, 0
- Galactose metabolism: 16, 0
- Terpenoid backbone biosynthesis: 16, 0
- Starch and sucrose metabolism: 15, 0
- Glycerolipid metabolism: 14, 0
- Lysine biosynthesis: 13, 0
- One carbon pool by folate: 13, 0
- Valine, leucine and isoleucine biosynthesis: 12, 0
- Pantothenate and CoA biosynthesis: 11, 0
- Amino sugar and nucleotide sugar metabolism: 11, 0
- Folate biosynthesis: 11, 0
- Pyruvate metabolism: 10, 0
- Thiamine metabolism: 10, 0
- Tyrosine metabolism: 10, 0
- Histidine metabolism: 10, 0
- Benzoate degradation: 9, 0
- Propanoate metabolism: 9, 0
- Phenylalanine metabolism: 8, 0
- Ubiquinone and other terpenoid-quinone biosynthesis: 8, 0
- Pentose phosphate pathway: 8, 0
- Butanoate metabolism: 8, 0
- Primary bile acid biosynthesis: 8, 0
- Peptidoglycan biosynthesis: 8, 0
- Citrate cycle (TCA cycle): 7, 0
- Glutathione metabolism: 7, 0
- Glycerophospholipid metabolism: 7, 0
- Fructose and mannose metabolism: 7, 0
- Phenylpropanoid biosynthesis: 7, 0
- Drug metabolism - other enzymes: 7, 0
- Nitrogen metabolism: 6, 0
- Vitamin B6 metabolism: 6, 0
- Streptomycin biosynthesis: 6, 0
- Glyoxylate and dicarboxylate metabolism: 6, 0
- Valine, leucine and isoleucine degradation: 6, 0
- Tryptophan metabolism: 6, 0
- Pentose and glucuronate interconversions: 5, 0
- Chloroalkane and chloroalkene degradation: 5, 0
- Riboflavin metabolism: 4, 0
- Fatty Acid Degradation: 4, 0
- Lysine degradation: 4, 0
- Sulfur metabolism: 4, 0
- Ascorbate and aldarate metabolism: 4, 0
- Sphingolipid metabolism: 4, 0
- Steroid hormone biosynthesis: 4, 0
- alpha-Linolenic acid metabolism: 4, 0
- Taurine and hypotaurine metabolism: 3, 0
- D-Glutamine and D-glutamate metabolism: 3, 0
- D-Alanine metabolism: 3, 0
- Methane metabolism: 3, 0
- Inositol phosphate metabolism: 3, 0
- Carotenoid biosynthesis: 3, 0
- Nitrotoluene degradation: 3, 0
- Drug metabolism - cytochrome P450: 3, 0
- Synthesis and degradation of ketone bodies: 2, 0
- beta-Alanine metabolism: 2, 0
- Carbon fixation in photosynthetic organisms: 2, 0
- Biotin metabolism: 2, 0
- Cyanoamino acid metabolism: 2, 0
- Phosphonate and phosphinate metabolism: 2, 0
- Selenocompound metabolism: 2, 0
- Butirosin and neomycin biosynthesis: 2, 0
- Naphthalene degradation: 2, 0
- (aminomethyl)phosphonate degradation: 1, 0
- nylon-6 oligomer degradation: 1, 0
- pyruvate fermentation to acetate and lactate I: 1, 0
- superoxide radicals degradation: 1, 0
- superpathway of chorismate metabolism: 1, 0
- S-methyl-5-thio-alpha-D-ribose 1-phosphate degradation II: 1, 0
- Fatty acid elongation: 1, 0
- Toluene degradation: 1, 0
- Aminobenzoate degradation: 1, 0
- succinoglycan biosynthesis: 1, 0
- sedoheptulose bisphosphate bypass: 1, 0
- L-lysine biosynthesis I: 1, 0
- methylglyoxal degradation VI: 1, 0
- superpathway of seleno-compound metabolism: 1, 0
- Caprolactam degradation: 1, 0
- lactose degradation II: 1, 0
- Chlorocyclohexane and chlorobenzene degradation: 1, 0
- acetyl-CoA fermentation to butanoate II: 1, 0
- Limonene and pinene degradation: 1, 0
- Biosynthesis of ansamycins: 1, 0
- Metabolism of xenobiotics by cytochrome P450: 1, 0
- long-chain fatty acid activation: 1, 0
- hydrogen oxidation II (aerobic, NAD): 1, 0
- S-adenosyl-L-methionine cycle I: 1, 0
- Ether lipid metabolism: 1, 0
- Glycosphingolipid biosynthesis - ganglio series: 1, 0
- Lipopolysaccharide biosynthesis: 1, 0
- Penicillin and cephalosporin biosynthesis: 1, 0
- hydrogen oxidation III (anaerobic, NADP): 1, 0
- UREA CYCLE: 1, 0
- vancomycin resistance I: 1, 0
- Biosynthesis of unsaturated fatty acids: 1, 0
- superpathway of fatty acid biosynthesis II (plant): 1, 0
- superpathway of branched chain amino acid biosynthesis: 1, 0
- superpathway of phospholipid biosynthesis I (bacteria): 1, 0
- sulfide oxidation III (persulfide dioxygenase): 1, 0
- ketogluconate metabolism: 1, 0
- ATP biosynthesis: 1, 0
- L-leucine degradation I: 1, 0

Biomass reaction Biomass_Bacteria: 54.613 H2O + 59.98 ATP + 0.001787 NAD + 4.5e-05 NADH + 0.000335 NADPH + 0.000112 NADP + 0.000168 CoA + 0.01128 NH3 + 0.000223 FAD + 0.000223 Pyridoxal phosphate + 0.000223 S-Adenosyl-L-methionine + 0.000279 Acetyl-CoA + 0.2557 L-Glutamate + 0.000223 Heme + 0.003008 Mn2+ + 0.5953 Glycine + 0.003008 Zn2+ + 0.4991 L-Alanine + 0.2091 GTP + 0.3334 L-Lysine + 0.2342 L-Aspartate + 0.000223 GSH + 0.00376 Sulfate + 0.2874 L-Arginine + 0.1298 CTP + 0.2557 L-Glutamine + 0.2097 L-Serine + 0.000223 TPP + 0.003008 Cu2+ + 0.1493 L-Methionine + 0.1401 UTP + 0.004512 Ca2+ + 0.05523 L-Tryptophan + 0.18 L-Phenylalanine + 0.134 L-Tyrosine + 3.1e-05 Malonyl-CoA + 9.8e-05 Succinyl-CoA + 0.08899 L-Cysteine + 0.000223 Tetrahydrofolate + 0.004512 Cl- + 0.4378 L-Leucine + 0.02481 dATP + 0.03327 Putrescine + 0.0921 L-Histidine + 0.000223 5-10-Methylenetetrahydrofolate + 0.2148 L-Proline + 0.2342 L-Asparagine + 0.003008 Co2+ + 0.4119 L-Valine + 0.2465 L-Threonine + 0.000223 10-Formyltetrahydrofolate + 0.000223 Chorismate + 0.000223 Riboflavin + 0.02561 dGTP + 0.007519 Mg + 0.006744 Spermidine + 0.2823 L-Isoleucine + 0.000223 5-Methyltetrahydrofolate + 0.02561 dCTP + 0.02481 TTP + 0.000223 Siroheme + 5.5e-05 Bactoprenyl diphosphate + 0.006767 Fe2+ + 0.006767 fe3 + 0.001345 two linked disacharide tripeptide murein units (uncrosslinked, middle of chain) + 0.000605 two disacharide linked murein units, tripeptide crosslinked tetrapeptide (A2pm->D-ala) (middle of chain) + 0.005381 two linked disacharide tetrapeptide murein units (uncrosslinked, middle of chain) + 0.005448 two disacharide linked murein units, tetrapeptide corsslinked tetrapeptide (A2pm->D-ala) (middle of chain) + 0.000673 three disacharide linked murein units (tetrapeptide crosslinked tetrapeptide (A2pm->D-ala) & tetrapeptide corsslinked tetrapeptide (A2pm->D-ala)) (middle of chain) => 59.81 ADP + 58.8062 Phosphate + 0.7498 PPi + 59.81 H+ + Biomass